Organism: Rhinolophus ferrumequinum. Proteins placed by automatic annotation (unreviewed entries).

Member: cholesterol 7alpha-monooxygenase (EC 1.14.14.23). Genes: CYP7A1 (A0A671EHT9)
  cholesterol + reduced [NADPH--hemoprotein reductase] + O2 = 7alpha-hydroxycholesterol + oxidized [NADPH--hemoprotein reductase] + H2O + H(+) [RHEA:21812]

Pathway: bile acid biosynthesis (lipid metabolism) in Rhinolophus ferrumequinum.
